70346.7 (emmamglass/ProbioticsAndWomensHealth): Pantothenate and CoA biosynthesis
Organism: Acinetobacter variabilis
13 reactions and 14 genes.
The model file names no subsystems; reactions are grouped by the subsystem or pathway that their identifiers have in BiGG, VMH, KEGG or MetaCyc, so a group may be only a fragment of its pathway.
Gene identifiers with a prefix, such as alw:FOB21_13110, appear to be sequence matches in KEGG and can belong to other species.

1. ATP:pantothenate 4'-phosphotransferase (rxn02128_c), EC 2.7.1.33, 2.7.1.34
   Pantetheine + ATP ⇌ Phosphopantetheine + ADP + H+  (cytosol)
   Genes: alw:FOB21_13110

2. Pantetheine-Phosphate Adenylyltransferase (rxn32643_c), EC 2.7.7.3
   Phosphopantetheine + ATP → Dephospho-CoA + PPi  (cytosol)
   Genes: asj:AsACE_CH02048

3. Dephospho-Coa Kinase (rxn33067_c), EC 2.7.1.24
   ATP + Dephospho-CoA → ADP + CoA + H+  (cytosol)
   Genes: ntt:TAO_1727 or alw:FOB21_08305

4. Dephospho-CoA nucleotidohydrolase (rxn02176_c), EC 3.6.1.9
   H2O + Dephospho-CoA ⇌ AMP + 2 H+ + Phosphopantetheine  (cytosol)
   Genes: hco:LOKO_01610 or psyc:DABAL43B_0132

5. ATP:pantothenate 4'-phosphotransferase (rxn12510_c), EC 2.7.1.33
   PAN + ATP ⇌ 4-phosphopantothenate + ADP + H+  (cytosol)
   Genes: alw:FOB21_13110

6. (R)-4'-Phosphopantothenate:L-Cysteine Ligase (rxn09177_c), EC 6.3.2.5
   4-phosphopantothenate + CTP + L-Cysteine → PPi + CMP + 2 H+ + (R)-4'-Phosphopantothenoyl-L-cysteine  (cytosol)
   Genes: alw:FOB21_07020

7. ATP:pantothenate 4'-phosphotransferase (rxn03047_c), EC 2.7.1.33
   N-Pantothenoylcysteine + ATP ⇌ (R)-4'-Phosphopantothenoyl-L-cysteine + ADP + H+  (cytosol)
   Genes: alw:FOB21_13110

8. N-[(R)-4'-Phosphopantothenoyl]-L-cysteine carboxy-lyase (rxn02341_c), EC 4.1.1.36
   (R)-4'-Phosphopantothenoyl-L-cysteine + H+ → CO2 + Phosphopantetheine  (cytosol)
   Genes: alw:FOB21_07020

9. Acetolactate Synthase (rxn33164_c), EC 2.2.1.6
   2 Pyruvate + H+ → ALCTT + CO2  (cytosol)
   Genes: aid:CTZ23_12665 or asj:AsACE_CH00506

10. 2,3-Dihydroxy-3-Methylbutanoate:Nadp+ Oxidoreductase (Isomerizing) (rxn33637_c), EC 1.1.1.86
   NADPH + H+ + ALCTT ⇌ NADP + 2,3-Dihydroxy-isovalerate  (cytosol)
   Genes: asj:AsACE_CH00508

11. 2,3-Dihydroxy-3-methylbutanoate hydro-lyase (rxn32553_c), EC 4.2.1.9
   2,3-Dihydroxy-isovalerate → H2O + 3-Methyl-2-oxobutanoate  (cytosol)
   Genes: aei:AOY20_03830 or asj:AsACE_CH02843

12. 3-CH3-2-OXOBUTANOATE-OH-CH3-XFER-RXN (rxn30578_c), EC 2.1.2.11
   H2O + 3-Methyl-2-oxobutanoate + 5-10-Methylenetetrahydrofolate ⇌ 2-Dehydropantoate + Tetrahydrofolate  (cytosol)
   Genes: alw:FOB21_12460

13. CoA:apo-[acyl-carrier-protein] pantetheinephosphotransferase (rxn06023_c), EC 2.7.8.-, 2.7.8.7
   apo-ACP + CoA ⇌ Adenosine 3-5-bisphosphate + ACP  (cytosol)
   Genes: alw:FOB21_12430